MapMan bin: Cellular respiration > oxidative phosphorylation > NADH dehydrogenase complex > non-core modules > beta subcomplex > component NDUFB3/B12
Species: Chenopodium quinoa
Database: MapMan bin assignment (MapMan store resource 546)
Identifier: 2.4.1.4.2.3
Parent bin: Cellular respiration > oxidative phosphorylation > NADH dehydrogenase complex > non-core modules > beta subcomplex

Genes assigned to this bin (2):
- aur62032483-ra
- aur62040136-ra
